A KEGG organism pathway
Organism: Fibrella aestuarina (Prokaryotes > Bacteria > Bacteroidota > Fibrella)
Derived from the reference map by orthology, which does not show that the pathway is active here.

## Reactions
2-Oxo-3-hydroxy-4-phosphobutanoate <=> O-Phospho-4-hydroxy-L-threonine. O-Phospho-4-hydroxy-L-threonine + 2-Oxoglutarate <=> 2-Oxo-3-hydroxy-4-phosphobutanoate + L-Glutamate (R05085, EC 2.6.1.52). Catalysed by phosphoserine aminotransferase: FAES_3688, FAES_4159.
3-Amino-2-oxopropyl phosphate => Pyridoxine phosphate. 3-Amino-2-oxopropyl phosphate + 1-Deoxy-D-xylulose 5-phosphate <=> Pyridoxine phosphate + Orthophosphate + 2 H2O (R05838, EC 2.6.99.2). Catalysed by pyridoxine 5-phosphate synthase: FAES_1172.
Pyridoxine phosphate => Pyridoxal phosphate. Pyridoxine phosphate + Oxygen <=> Hydrogen peroxide + Pyridoxal phosphate (R00278, EC 1.4.3.5). Catalysed by pyridoxamine 5'-phosphate oxidase: FAES_2844.
O-Phospho-4-hydroxy-L-threonine => 4-Hydroxy-L-threonine. O-Phospho-4-hydroxy-L-threonine + H2O <=> 4-Hydroxy-L-threonine + Orthophosphate (R05086, EC 4.2.3.1). Catalysed by threonine synthase: thrC (FAES_0471).
Pyridoxine <=> Pyridoxal. Pyridoxine + NADP+ <=> Pyridoxal + NADPH + H+ (R01708, EC 1.1.1.65). Catalysed by pyridoxine 4-dehydrogenase: FAES_4476.
Pyridoxine <=> Pyridoxal. Pyridoxine + Oxygen <=> Pyridoxal + Hydrogen peroxide (R01711, EC 1.4.3.5). Catalysed by pyridoxamine 5'-phosphate oxidase: FAES_2844.
Pyridoxamine phosphate => Pyridoxal phosphate. Pyridoxamine phosphate + H2O + Oxygen <=> Pyridoxal phosphate + Ammonia + Hydrogen peroxide (R00277, EC 1.4.3.5). Catalysed by pyridoxamine 5'-phosphate oxidase: FAES_2844.
Pyridoxamine <=> Pyridoxal. Pyridoxamine + H2O + Oxygen <=> Pyridoxal + Ammonia + Hydrogen peroxide (R01710, EC 1.4.3.5). Catalysed by pyridoxamine 5'-phosphate oxidase: FAES_2844.

This pathway is Vitamin B6 metabolism - Fibrella aestuarina.
KEGG pathway fae00750
Class: Metabolism > Metabolism of cofactors and vitamins
